Pathway: Integrated stress response (ISR) signaling pathway - Liquorilactobacillus nagelii
KEGG pathway lng04156
Organism: Liquorilactobacillus nagelii (Prokaryotes > Bacteria > Bacilli > Liquorilactobacillus)
Projected from a reference pathway through KEGG orthologs, so not all of it need apply to this organism.
Class: Cellular Processes > Cell growth and death

Genes:
- BSQ50_08215: tRNA-Met [K14230]
- BSQ50_08245: tRNA-Met [K14230]
- BSQ50_08255: tRNA-Met [K14230]
- BSQ50_08260: tRNA-Met [K14230]
- BSQ50_06540: molecular chaperone DnaK [K04043]
- BSQ50_02430: chaperonin GroL [K04077; EC 5.6.1.7]
